Pathway: Homologous recombination - Limosilactobacillus frumenti
KEGG pathway lfn03440
Organism: Limosilactobacillus frumenti (Prokaryotes > Bacteria > Bacilli > Limosilactobacillus)
Genes are placed on KEGG's reference pathway by orthology. The organism may not use every step.
Class: Genetic Information Processing > Replication and repair

[Genes]
recJ (LF145_03450): single-stranded-DNA-specific exonuclease RecJ [K07462; EC 3.1.-.-]
ssb (LF145_00040): single-stranded DNA-binding protein [K03111]
recF (LF145_00020): DNA replication/repair protein RecF [K03629]
recO (LF145_03765): DNA repair protein RecO [K03584]
recR (LF145_01770): recombination protein RecR [K06187]
recA (LF145_02740): recombinase RecA [K03553]
polA (LF145_05675): DNA polymerase I [K02335; EC 2.7.7.7]
ruvA (LF145_02760): Holliday junction branch migration protein RuvA [K03550]
ruvB (LF145_02765): Holliday junction branch migration DNA helicase RuvB [K03551; EC 5.6.2.4]
recG (LF145_04985): ATP-dependent DNA helicase RecG [K03655; EC 5.6.2.4]
LF145_03255: ATP-dependent RecD-like DNA helicase [K03581; EC 3.1.11.5]
dnaE (LF145_03815): DNA polymerase III subunit alpha [K02337; EC 2.7.7.7]
LF145_03565: PolC-type DNA polymerase III [K03763; EC 2.7.7.7]
dnaN (LF145_00010): DNA polymerase III subunit beta [K02338; EC 2.7.7.7]
dnaX (LF145_01760): DNA polymerase III subunit gamma/tau [K02343; EC 2.7.7.7]
holA (LF145_03380): DNA polymerase III subunit delta [K02340; EC 2.7.7.7]
holB (LF145_01790): DNA polymerase III subunit delta' [K02341; EC 2.7.7.7]
LF145_02080: 3'-5' exonuclease [K02342; EC 2.7.7.7]
priA (LF145_05040): primosomal protein N' [K04066; EC 5.6.2.4]
